Regulon: Kaladp0012s0036 targets
Species: Kalanchoe laxiflora
Database: PlantRegMap
Method: promoter scan with the factor's binding motif, no further support

Genes with the motif in their promoter (572):
Kaladp0024s0753, Kaladp0095s0722, Kaladp0037s0181, Kaladp0058s0145, Kaladp0042s0009, Kaladp0008s0696, Kaladp0041s0057, Kaladp0002s0118, Kaladp0693s0002, Kaladp0734s0008, Kaladp0867s0033, Kaladp0008s0081, Kaladp0053s0518, Kaladp0053s0169, Kaladp0059s0336, Kaladp0011s0033, Kaladp0047s0056, Kaladp0011s0115, Kaladp0671s0021, Kaladp0964s0019, Kaladp0016s0178, Kaladp0042s0181, Kaladp0028s0052, Kaladp0081s0390, Kaladp0055s0221,
Kaladp0003s0127, Kaladp0086s0048, Kaladp0048s0652, Kaladp0151s0002, Kaladp0048s0531, Kaladp0043s0041, Kaladp0056s0074, Kaladp0095s0545, Kaladp0082s0040, Kaladp0292s0007, Kaladp0515s0230, Kaladp0058s0387, Kaladp0076s0154, Kaladp0054s0035, Kaladp0010s0170, Kaladp0006s0072, Kaladp0622s0009, Kaladp0028s0080, Kaladp0442s0024, Kaladp0068s0080, Kaladp0076s0088, Kaladp0022s0019, Kaladp0073s0105, Kaladp0071s0316, Kaladp0011s1224,
Kaladp0080s0145, Kaladp1006s0025, Kaladp0011s1160, Kaladp0032s0188, Kaladp0051s0089, Kaladp0060s0387, Kaladp0029s0011, Kaladp0035s0090, Kaladp0055s0088, Kaladp0042s0094, Kaladp0060s0296, Kaladp0008s0284, Kaladp0055s0300, Kaladp0071s0016, Kaladp0001s0145, Kaladp0022s0235, Kaladp0065s0002, Kaladp0033s0186, Kaladp0095s0540, Kaladp0025s0040, Kaladp0809s0104, Kaladp0001s0071, Kaladp0011s0251, Kaladp0001s0094, Kaladp0030s0159,
Kaladp0036s0318, Kaladp0630s0008, Kaladp0085s0142, Kaladp0055s0285, Kaladp0024s0819, Kaladp0065s0039, Kaladp0011s0549, Kaladp0011s0006, Kaladp0037s0007, Kaladp0071s0292, Kaladp0011s0615, Kaladp0042s0389, Kaladp0098s0003, Kaladp0045s0271, Kaladp0011s1282, Kaladp0055s0447, Kaladp0060s0416, Kaladp0630s0033, Kaladp0067s0010, Kaladp0496s0012, Kaladp0064s0030, Kaladp0057s0103, Kaladp0008s0878, Kaladp0067s0101, Kaladp0095s0437,
Kaladp0095s0583, Kaladp0039s0393, Kaladp0020s0110, Kaladp0040s0295, Kaladp0032s0011, Kaladp0055s0145, Kaladp0082s0165, Kaladp1192s0019, Kaladp0036s0250, Kaladp0011s0256, Kaladp0028s0014, Kaladp0057s0121, Kaladp0059s0252, Kaladp0070s0169, Kaladp0048s0239, Kaladp0031s0145, Kaladp0053s0576, Kaladp0037s0271, Kaladp0066s0040, Kaladp0070s0178, Kaladp0084s0101, Kaladp0172s0030, Kaladp0039s0384, Kaladp0050s0024, Kaladp0090s0087,
Kaladp0003s0128, Kaladp0046s0074, Kaladp0082s0150, Kaladp0051s0058, Kaladp0098s0136, Kaladp0009s0027, Kaladp0018s0193, Kaladp0010s0210, Kaladp0015s0071, Kaladp0048s0238, Kaladp0059s0331, Kaladp0055s0117, Kaladp0008s0178, Kaladp0046s0215, Kaladp0008s0768, Kaladp0008s0425, Kaladp0040s0612, Kaladp0047s0246, Kaladp0011s0502, Kaladp0418s0027, Kaladp0058s0157, Kaladp0042s0143, Kaladp0038s0057, Kaladp0064s0039, Kaladp0059s0080,
Kaladp0060s0372, Kaladp0051s0085, Kaladp0081s0059, Kaladp0068s0376, Kaladp0088s0090, Kaladp0036s0128, Kaladp0049s0060, Kaladp0040s0337, Kaladp1277s0001, Kaladp0066s0101, Kaladp0055s0037, Kaladp0047s0024, Kaladp0053s0649, Kaladp0040s0245, Kaladp0867s0036, Kaladp0053s0628, Kaladp0039s0127, Kaladp1006s0018, Kaladp0073s0049, Kaladp0052s0022, Kaladp0095s0622, Kaladp0550s0068, Kaladp0061s0124, Kaladp0076s0067, Kaladp0040s0739,
Kaladp0029s0124, Kaladp0278s0030, Kaladp0043s0134, Kaladp0039s0119, Kaladp0588s0003, Kaladp0039s0638, Kaladp0011s0378, Kaladp0867s0029, Kaladp0059s0002, Kaladp0070s0179, Kaladp0735s0002, Kaladp0045s0534, Kaladp0023s0071, Kaladp0081s0395, Kaladp0026s0163, Kaladp0093s0027, Kaladp0016s0227, Kaladp0011s0483, Kaladp0055s0298, Kaladp1324s0016, Kaladp0809s0111, Kaladp0822s0002, Kaladp0018s0147, Kaladp1129s0001, Kaladp0008s0389,
Kaladp0085s0051, Kaladp0032s0008, Kaladp0616s0005, Kaladp0100s0087, Kaladp0093s0031, Kaladp0011s0520, Kaladp0050s0185, Kaladp0748s0021, Kaladp0055s0173, Kaladp0095s0842, Kaladp0004s0023, Kaladp0020s0046, Kaladp0046s0164, Kaladp0031s0144, Kaladp0030s0036, Kaladp0090s0057, Kaladp0033s0325, Kaladp0040s0688, Kaladp0027s0035, Kaladp0095s0544, Kaladp0058s0388, Kaladp0032s0360, Kaladp0048s0211, Kaladp1322s0004, Kaladp0099s0114,
Kaladp0016s0027, Kaladp0048s0432, Kaladp0666s0034, Kaladp0093s0045, Kaladp0047s0173, Kaladp0087s0028, Kaladp0048s0529, Kaladp0863s0007, Kaladp0058s0650, Kaladp0008s0276, Kaladp0011s1077, Kaladp0083s0076, Kaladp0055s0438, Kaladp0053s0575, Kaladp0011s0419, Kaladp0102s0093, Kaladp0008s0067, Kaladp0064s0126, Kaladp0011s0860, Kaladp0069s0110, Kaladp0048s0873, Kaladp0666s0013, Kaladp0018s0030, Kaladp0101s0008, Kaladp0011s0861,
Kaladp0011s1334, Kaladp0058s0141, Kaladp0197s0007, Kaladp0047s0092, Kaladp0032s0231, Kaladp0042s0012, Kaladp0038s0139, Kaladp0082s0087, Kaladp0055s0289, Kaladp0011s0247, Kaladp0045s0469, Kaladp0005s0053, Kaladp0002s0030, Kaladp0058s0544, Kaladp0031s0125, Kaladp0095s0658, Kaladp0039s0620, Kaladp0001s0101, Kaladp0045s0498, Kaladp0008s0735, Kaladp0488s0020, Kaladp0076s0235, Kaladp0046s0253, Kaladp0034s0112, Kaladp0863s0006,
Kaladp0033s0317, Kaladp0095s0827, Kaladp0033s0269, Kaladp0021s0077, Kaladp0018s0019, Kaladp0071s0256, Kaladp0018s0118, Kaladp0046s0310, Kaladp0055s0223, Kaladp0278s0016, Kaladp0039s0639, Kaladp0046s0212, Kaladp0037s0504, Kaladp0048s0240, Kaladp0044s0006, Kaladp0008s0898, Kaladp0074s0059, Kaladp0034s0172, Kaladp0058s0452, Kaladp0055s0297, Kaladp0059s0065, Kaladp0036s0087, Kaladp0027s0005, Kaladp0059s0332, Kaladp0015s0018,
Kaladp0571s0003, Kaladp0033s0230, Kaladp0085s0102, Kaladp0048s0241, Kaladp0026s0128, Kaladp0045s0140, Kaladp0046s0084, Kaladp0058s0506, Kaladp0051s0078, Kaladp0045s0390, Kaladp0048s0937, Kaladp0033s0099, Kaladp0053s0100, Kaladp0058s0241, Kaladp0066s0114, Kaladp0172s0032, Kaladp0091s0061, Kaladp1221s0044, Kaladp0040s0703, Kaladp0071s0204, Kaladp0041s0036, Kaladp0010s0179, Kaladp0048s0759, Kaladp0019s0136, Kaladp0079s0046,
Kaladp0045s0241, Kaladp0040s0301, Kaladp0018s0213, Kaladp0053s0208, Kaladp0101s0004, Kaladp0041s0004, Kaladp0011s0665, Kaladp0023s0096, Kaladp1304s0007, Kaladp0008s0424, Kaladp0036s0130, Kaladp0015s0097, Kaladp0040s0049, Kaladp0098s0133, Kaladp1310s0019, Kaladp0038s0088, Kaladp0031s0143, Kaladp0008s0452, Kaladp0045s0475, Kaladp0005s0044, Kaladp0015s0165, Kaladp0045s0158, Kaladp0046s0251, Kaladp0081s0310, Kaladp0081s0091,
Kaladp0018s0206, Kaladp0053s0053, Kaladp0024s0833, Kaladp0053s0458, Kaladp0066s0018, Kaladp0037s0301, Kaladp0039s0065, Kaladp0103s0010, Kaladp0037s0272, Kaladp0053s0058, Kaladp0011s0499, Kaladp0260s0001, Kaladp0262s0019, Kaladp0086s0053, Kaladp0550s0001, Kaladp0210s0003, Kaladp0230s0005, Kaladp0515s0210, Kaladp0045s0316, Kaladp0092s0068, Kaladp0048s0037, Kaladp0114s0002, Kaladp0039s0658, Kaladp0053s0641, Kaladp1246s0005,
Kaladp0047s0181, Kaladp0098s0058, Kaladp0037s0174, Kaladp0015s0030, Kaladp0008s0734, Kaladp0131s0012, Kaladp0044s0001, Kaladp0080s0051, Kaladp0028s0066, Kaladp0004s0018, Kaladp0039s0717, Kaladp0081s0396, Kaladp0079s0072, Kaladp0095s0381, Kaladp0019s0014, Kaladp0010s0147, Kaladp0032s0040, Kaladp0095s0147, Kaladp0033s0220, Kaladp0101s0230, Kaladp0459s0001, Kaladp0016s0108, Kaladp0011s0168, Kaladp0095s0533, Kaladp0674s0048,
Kaladp0055s0035, Kaladp0060s0152, Kaladp0024s0409, Kaladp1319s0009, Kaladp0839s0011, Kaladp0536s0002, Kaladp0039s0237, Kaladp0666s0014, Kaladp0001s0268, Kaladp0032s0368, Kaladp0056s0065, Kaladp0055s0258, Kaladp0051s0086, Kaladp0042s0222, Kaladp0060s0318, Kaladp0034s0126, Kaladp0058s0592, Kaladp0011s0116, Kaladp0066s0017, Kaladp0053s0556, Kaladp0020s0136, Kaladp0082s0166, Kaladp0059s0169, Kaladp0083s0032, Kaladp0049s0043,
Kaladp0076s0285, Kaladp0051s0090, Kaladp0019s0050, Kaladp0055s0489, Kaladp0011s0825, Kaladp0011s1010, Kaladp0008s0462, Kaladp0016s0114, Kaladp0101s0088, Kaladp0100s0064, Kaladp0072s0008, Kaladp0095s0002, Kaladp0027s0001, Kaladp0050s0268, Kaladp0062s0023, Kaladp0046s0336, Kaladp0027s0036, Kaladp0011s0076, Kaladp0024s0902, Kaladp0068s0090, Kaladp0048s0828, Kaladp0053s0330, Kaladp0053s0422, Kaladp0048s0076, Kaladp0094s0145,
Kaladp0060s0161, Kaladp0047s0087, Kaladp0046s0324, Kaladp0048s0644, Kaladp0039s0549, Kaladp0060s0200, Kaladp0087s0050, Kaladp0253s0001, Kaladp0550s0071, Kaladp0006s0089, Kaladp0076s0378, Kaladp0065s0050, Kaladp0011s1104, Kaladp0047s0093, Kaladp0039s0770, Kaladp0262s0013, Kaladp0018s0256, Kaladp0022s0214, Kaladp1310s0002, Kaladp0053s0697, Kaladp0079s0042, Kaladp0039s0001, Kaladp0057s0004, Kaladp0033s0092, Kaladp0052s0010,
Kaladp0102s0010, Kaladp0034s0157, Kaladp0086s0064, Kaladp0037s0078, Kaladp0351s0016, Kaladp0008s0838, Kaladp0045s0500, Kaladp0048s0389, Kaladp1201s0013, Kaladp0081s0090, Kaladp0081s0329, Kaladp0023s0065, Kaladp0066s0033, Kaladp0024s0736, Kaladp0022s0036, Kaladp0022s0018, Kaladp0027s0002, Kaladp0058s0083, Kaladp0024s0808, Kaladp0060s0428, Kaladp0045s0258, Kaladp0058s0524, Kaladp0037s0217, Kaladp0095s0297, Kaladp0059s0112,
Kaladp0061s0139, Kaladp0026s0070, Kaladp0060s0277, Kaladp0098s0105, Kaladp0080s0017, Kaladp0011s0066, Kaladp0058s0046, Kaladp0058s0193, Kaladp0045s0363, Kaladp0055s0439, Kaladp0045s0159, Kaladp0011s0067, Kaladp0011s0826, Kaladp0045s0229, Kaladp0041s0050, Kaladp0087s0180, Kaladp0037s0237, Kaladp0809s0048, Kaladp0043s0217, Kaladp0022s0168, Kaladp0048s0479, Kaladp0036s0157, Kaladp0018s0183, Kaladp0064s0083, Kaladp0515s0191,
Kaladp0008s0857, Kaladp0040s0294, Kaladp0011s0469, Kaladp0102s0147, Kaladp0043s0243, Kaladp0018s0192, Kaladp0076s0057, Kaladp0057s0050, Kaladp0030s0101, Kaladp0082s0204, Kaladp0878s0041, Kaladp0011s0019, Kaladp0058s0231, Kaladp0011s0368, Kaladp0063s0043, Kaladp0096s0112, Kaladp0025s0038, Kaladp0835s0001, Kaladp0047s0176, Kaladp0568s0001, Kaladp0016s0367, Kaladp0039s0440, Kaladp0036s0090, Kaladp0032s0421, Kaladp0003s0089,
Kaladp0067s0048, Kaladp0025s0015, Kaladp0099s0030, Kaladp0032s0182, Kaladp1233s0002, Kaladp0036s0018, Kaladp0040s0693, Kaladp0515s0214, Kaladp0033s0143, Kaladp0055s0036, Kaladp0011s1194, Kaladp0095s0291, Kaladp0070s0075, Kaladp0666s0008, Kaladp0048s0169, Kaladp0015s0031, Kaladp0003s0169, Kaladp1016s0006, Kaladp0902s0009, Kaladp0046s0026, Kaladp0024s0665, Kaladp0034s0059
